Pyridoxal 5'-phosphate biosynthesis in Streptomyces cupreus

Class: Cofactor biosynthesis. Proteins placed by automatic annotation (unreviewed entries).

Member: pyridoxal 5'-phosphate synthase (glutamine hydrolyzing) (EC 4.3.3.6). Genes: pdxS (H4N64_31490, A0A7X1JA79)
  aldehydo-D-ribose 5-phosphate + D-glyceraldehyde 3-phosphate + L-glutamine = pyridoxal 5'-phosphate + L-glutamate + phosphate + 3 H2O + H(+) [RHEA:31507]
Member: pyridoxal 5'-phosphate synthase (glutamine hydrolyzing) (EC 4.3.3.6); glutaminase (EC 3.5.1.2). Genes: pdxT (H4N64_31485, A0A7X1J8E8)
  aldehydo-D-ribose 5-phosphate + D-glyceraldehyde 3-phosphate + L-glutamine = pyridoxal 5'-phosphate + L-glutamate + phosphate + 3 H2O + H(+) [RHEA:31507]
  L-glutamine + H2O = L-glutamate + NH4(+) [RHEA:15889]
